A KEGG organism pathway
Organism: Billgrantia sulfidoxydans (Prokaryotes > Bacteria > other Gammaproteobacteria > Billgrantia)
Derived from the reference map by orthology, which does not show that the pathway is active here.

Reaction sequence 1
(1) Chorismate <=> 4-Hydroxybenzoate. 4-Hydroxybenzoate + Pyruvate <=> Chorismate (R01302, EC 4.1.3.40). Catalysed by chorismate lyase: HNO51_20565.
(2) 4-Hydroxybenzoate + all-trans-Polyprenyl diphosphate => 4-Hydroxy-3-polyprenylbenzoate. all-trans-Polyprenyl diphosphate + 4-Hydroxybenzoate <=> 4-Hydroxy-3-polyprenylbenzoate + Diphosphate (R05000, EC 2.5.1.39). Catalysed by 4-hydroxybenzoate polyprenyltransferase: ubiA (HNO51_20570).
(3) 4-Hydroxy-3-polyprenylbenzoate => 2-Polyprenylphenol. 2-Polyprenylphenol + CO2 <=> 4-Hydroxy-3-polyprenylbenzoate (R04985, EC 4.1.1.98). Catalysed by 4-hydroxy-3-polyprenylbenzoate decarboxylase: ubiD (HNO51_02600); flavin prenyltransferase: HNO51_12930.
(4) 2-Polyprenylphenol => 2-Polyprenyl-6-hydroxyphenol. 2-Polyprenylphenol + NADPH + H+ + Oxygen <=> 2-Polyprenyl-6-hydroxyphenol + NADP+ + H2O (R08768, EC 1.14.13.240). Catalysed by 2-polyprenylphenol 6-hydroxylase: HNO51_00130.
(5) 2-Polyprenyl-6-hydroxyphenol => 2-Polyprenyl-6-methoxyphenol. 2-Polyprenyl-6-hydroxyphenol + S-Adenosyl-L-methionine <=> 2-Polyprenyl-6-methoxyphenol + S-Adenosyl-L-homocysteine (R08769, EC 2.1.1.222). Catalysed by 2-polyprenyl-6-hydroxyphenyl methylase / 3-demethylubiquinone-9 3-methyltransferase: ubiG (HNO51_10730).
(6) 2-Polyprenyl-6-methoxyphenol => 2-Methoxy-6-all-trans-polyprenyl-1,4-benzoquinol. 2-Polyprenyl-6-methoxyphenol + Oxygen <=> 2-Methoxy-6-all-trans-polyprenyl-1,4-benzoquinol + H2O (R12658, EC 1.14.13.-). Catalysed by 2-octaprenyl-6-methoxyphenol hydroxylase: ubiH (HNO51_00125).
(7) 2-Methoxy-6-all-trans-polyprenyl-1,4-benzoquinol => 5-Methoxy-2-methyl-3-(all-trans-polyprenyl)benzene-1,4-diol. S-Adenosyl-L-methionine + 2-Methoxy-6-all-trans-polyprenyl-1,4-benzoquinol <=> S-Adenosyl-L-homocysteine + 5-Methoxy-2-methyl-3-(all-trans-polyprenyl)benzene-1,4-diol (R09737, EC 2.1.1.201). Catalysed by demethylmenaquinone methyltransferase / 2-methoxy-6-polyprenyl-1,4-benzoquinol methylase: ubiE (HNO51_02670).
(8) 5-Methoxy-2-methyl-3-(all-trans-polyprenyl)benzene-1,4-diol => 3-Demethylubiquinol. 5-Methoxy-2-methyl-3-(all-trans-polyprenyl)benzene-1,4-diol + Reduced acceptor + Oxygen <=> 3-Demethylubiquinol + Acceptor + H2O (R12067, EC 1.14.99.60). Catalysed by 3-demethoxyubiquinol 3-hydroxylase: coq7 (HNO51_04805).
(9) 3-Demethylubiquinol => Ubiquinol. S-Adenosyl-L-methionine + 3-Demethylubiquinol <=> S-Adenosyl-L-homocysteine + Ubiquinol (R12657, EC 2.1.1.64). Catalysed by 2-polyprenyl-6-hydroxyphenyl methylase / 3-demethylubiquinone-9 3-methyltransferase: ubiG.

Reaction sequence 2
(1) Chorismate <=> 4-Hydroxybenzoate. Reaction R01302 (HNO51_20565), as in step 1 of reaction sequence 1.
(2) 4-Hydroxybenzoate + all-trans-Polyprenyl diphosphate => 4-Hydroxy-3-polyprenylbenzoate. Reaction R05000 (ubiA), as in step 2 of reaction sequence 1.
(3) 4-Hydroxy-3-polyprenylbenzoate => 2-Polyprenylphenol. Reaction R04985 (ubiD, HNO51_12930), as in step 3 of reaction sequence 1.
(4) 2-Polyprenylphenol => 2-Polyprenyl-6-hydroxyphenol. 2-Polyprenylphenol + Prephenate + Acceptor <=> 2-Polyprenyl-6-hydroxyphenol + Phenylpyruvate + CO2 + Reduced acceptor (R13439, EC 1.97.1.15). Catalysed by 2-(all-trans-polyprenyl)phenol 6-hydroxylase (prephenate) UbiU: HNO51_00905; 2-(all-trans-polyprenyl)phenol 6-hydroxylase (prephenate) UbiV: HNO51_00900.
(5) 2-Polyprenyl-6-hydroxyphenol => 2-Polyprenyl-6-methoxyphenol. Reaction R08769 (ubiG), as in step 5 of reaction sequence 1.
(6) 2-Polyprenyl-6-methoxyphenol => 2-Methoxy-6-all-trans-polyprenyl-1,4-benzoquinol. 2-Polyprenyl-6-methoxyphenol + Prephenate + Acceptor <=> 2-Methoxy-6-all-trans-polyprenyl-1,4-benzoquinol + Phenylpyruvate + CO2 + Reduced acceptor (R13440, EC 1.97.1.15). Catalysed by 2-(all-trans-polyprenyl)phenol 6-hydroxylase (prephenate) UbiU: HNO51_00905; 2-(all-trans-polyprenyl)phenol 6-hydroxylase (prephenate) UbiV: HNO51_00900.
(7) 2-Methoxy-6-all-trans-polyprenyl-1,4-benzoquinol => 5-Methoxy-2-methyl-3-(all-trans-polyprenyl)benzene-1,4-diol. Reaction R09737 (ubiE), as in step 7 of reaction sequence 1.
(8) 5-Methoxy-2-methyl-3-(all-trans-polyprenyl)benzene-1,4-diol => 3-Demethylubiquinol. 5-Methoxy-2-methyl-3-(all-trans-polyprenyl)benzene-1,4-diol + Prephenate + Acceptor <=> 3-Demethylubiquinol + Phenylpyruvate + CO2 + Reduced acceptor (R13441, EC 1.97.1.15). Catalysed by 2-(all-trans-polyprenyl)phenol 6-hydroxylase (prephenate) UbiU: HNO51_00905; 2-(all-trans-polyprenyl)phenol 6-hydroxylase (prephenate) UbiV: HNO51_00900.
(9) 3-Demethylubiquinol => Ubiquinol. Reaction R12657 (ubiG), as in step 9 of reaction sequence 1.

Further reactions
- 1,4-Dihydroxy-2-naphthoate + all-trans-Polyprenyl diphosphate => Demethylmenaquinol. all-trans-Polyprenyl diphosphate + 1,4-Dihydroxy-2-naphthoate <=> Demethylmenaquinol + Diphosphate + CO2 (R10757, EC 2.5.1.74). Catalysed by 1,4-dihydroxy-2-naphthoate polyprenyltransferase: HNO51_05335.
- Demethylmenaquinol => Menaquinol. Demethylmenaquinol + S-Adenosyl-L-methionine <=> Menaquinol + S-Adenosyl-L-homocysteine (R09736, EC 2.1.1.163). Catalysed by demethylmenaquinone methyltransferase / 2-methoxy-6-polyprenyl-1,4-benzoquinol methylase: ubiE.
- Phylloquinone => Phylloquinol. Phylloquinone + NADH + H+ <=> Phylloquinol + NAD+ (R03816, EC 1.6.5.2). Catalysed by NAD(P)H dehydrogenase (quinone): HNO51_03510; NAD(P)H dehydrogenase (quinone): wrbA (HNO51_10565), wrbA (HNO51_16565).
- Links 2-Polyprenyl-3-methyl-6-methoxy-1,4-benzoquinone and 2-Polyprenyl-3-methyl-5-hydroxy-6-methoxy-1,4-benzoquinone. 2-Polyprenyl-3-methyl-6-methoxy-1,4-benzoquinone + Reduced acceptor + Oxygen <=> 2-Polyprenyl-3-methyl-5-hydroxy-6-methoxy-1,4-benzoquinone + Acceptor + H2O (R08775, EC 1.14.13.-). Catalysed by 3-demethoxyubiquinol 3-hydroxylase: coq7.
- Menaquinone => Menaquinol. Menaquinone + H+ + NADH <=> Menaquinol + NAD+ (R02964, EC 1.6.5.2). Catalysed by NAD(P)H dehydrogenase (quinone): HNO51_03510; NAD(P)H dehydrogenase (quinone): wrbA.
- 3-(4-Hydroxyphenyl)pyruvate => Homogentisate. 3-(4-Hydroxyphenyl)pyruvate + Oxygen <=> Homogentisate + CO2 (R02521, EC 1.13.11.27). Catalysed by 4-hydroxyphenylpyruvate dioxygenase: hppD (HNO51_09205).
- 4-Hydroxybenzoyl-CoA => 4-Hydroxybenzoate. 4-Hydroxybenzoyl-CoA + H2O <=> 4-Hydroxybenzoate + CoA (R01301, EC 3.1.2.23). Catalysed by 4-hydroxybenzoyl-CoA thioesterase: HNO51_07010, ybgC (HNO51_10775), HNO51_15155.
- 2-Polyprenyl-6-methoxyphenol + Oxygen <=> 2-Polyprenyl-6-methoxy-1,4-benzoquinone + H2O (R08773, EC 1.14.13.-). Catalysed by 2-octaprenyl-6-methoxyphenol hydroxylase: ubiH.
- 2-Polyprenyl-6-methoxy-1,4-benzoquinone + S-Adenosyl-L-methionine <=> 2-Polyprenyl-3-methyl-6-methoxy-1,4-benzoquinone + S-Adenosyl-L-homocysteine (R08774). Catalysed by demethylmenaquinone methyltransferase / 2-methoxy-6-polyprenyl-1,4-benzoquinol methylase: ubiE.

Other genes on the map
- HNO51_00730: sterol-binding protein [K24843]

Name of this pathway: Ubiquinone and other terpenoid-quinone biosynthesis - Billgrantia sulfidoxydans
KEGG pathway hsx00130
Class: Metabolism > Metabolism of cofactors and vitamins

Modules complete in this genome
- Ubiquinone biosynthesis, prokaryotes, chorismate (+ polyprenyl-PP) => ubiquinol (M00117)
- Ubiquinone biosynthesis, O2-independent, prokaryotes, chorismate (+ polyprenyl-PP) => ubiquinol (M00989)
